calcium/calmodulin dependent kinase 2 signaling pathway
Pan paniscus, Rat Genome Database Pathway Ontology annotations

Calcium/calmodulin dependent kinase 2 (CAMK2) signaling plays important roles in excitation-contraction coupling in the heart and long-term potentiation (LPT) and memory in the brain.

Identifier: PW:0001185
Synonyms: CAMKII signaling pathway
Parent terms: is a calcium/calmodulin dependent kinase signaling pathway
Evidence codes: ISO sequence orthology

Genes annotated directly (28):
- CACNA1C (calcium voltage-gated channel subunit alpha1 C): ISO PMID:23091085
- CACNB2 (calcium voltage-gated channel auxiliary subunit beta 2): ISO PMID:23091085
- CACNG2 (calcium voltage-gated channel auxiliary subunit gamma 2): ISO PMID:22334212
- CALM1 (calmodulin 1): ISO PMID:22717267
- CALM2 (calmodulin 2): ISO PMID:22717267
- CALM3 (calmodulin 3): ISO PMID:22717267
- CAMK2A (calcium/calmodulin dependent protein kinase II alpha): ISO PMID:22334212
- CAMK2B (calcium/calmodulin dependent protein kinase II beta): ISO PMID:22334212
- CAMK2D (calcium/calmodulin dependent protein kinase II delta): ISO PMID:22717267
- CAMK2G (calcium/calmodulin dependent protein kinase II gamma): ISO PMID:22717267
- CAMK2N1 (calcium/calmodulin dependent protein kinase II inhibitor 1): ISO PMID:21070840
- CAMK2N2 (calcium/calmodulin dependent protein kinase II inhibitor 2): ISO PMID:21070840
- DLG1 (discs large MAGUK scaffold protein 1): ISO PMID:22717267
- GRIA1 (glutamate ionotropic receptor AMPA type subunit 1): ISO PMID:22334212
- GRIN1 (glutamate ionotropic receptor NMDA type subunit 1): ISO PMID:22717267
- GRIN2A (glutamate ionotropic receptor NMDA type subunit 2A): ISO PMID:22717267
- GRIN2B (glutamate ionotropic receptor NMDA type subunit 2B): ISO PMID:22334212
- HDAC4 (histone deacetylase 4): ISO PMID:21255680
- HDAC5 (histone deacetylase 5): ISO PMID:21255680
- LRRC7 (leucine rich repeat containing 7): ISO PMID:22717267
- PLN (phospholamban): ISO PMID:23091085
- PPM1E (protein phosphatase, Mg2+/Mn2+ dependent 1E): ISO PMID:18454172
- PPM1F (protein phosphatase, Mg2+/Mn2+ dependent 1F): ISO PMID:18454172
- PPP1CC (protein phosphatase 1 catalytic subunit gamma): ISO PMID:18454172
- PPP2CA (protein phosphatase 2 catalytic subunit alpha): ISO PMID:18454172
- RYR2 (ryanodine receptor 2): ISO PMID:23091085
- SCN5A (sodium voltage-gated channel alpha subunit 5): ISO PMID:23091085
- SYNGAP1 (synaptic Ras GTPase activating protein 1): ISO PMID:22717267
